Organism: Marinomonas profundi. Proteins placed by automatic annotation (unreviewed entries).

Member: aldose 1-epimerase (EC 5.1.3.3). Genes: HGG82_05195 (A0A847QXA8)
  alpha-D-glucose = beta-D-glucose [RHEA:10264]

Pathway: hexose metabolism (carbohydrate metabolism) in Marinomonas profundi.
